Chromatin organisation > chromatin structure > DNA bridging > linker histone (H1)
Brachypodium distachyon, MapMan bin assignment (PLAZA 5.0)

Identifier: 12.1.2.1
Parent bin: Chromatin organisation > chromatin structure > DNA bridging

Genes assigned to this bin (3):
- LOC100829326 (histone H1)
- LOC100833820 (histone H1)
- LOC100834570 (histone H1)
